Pathway: Quorum sensing - Anoxybacillus gonensis
KEGG pathway agn02024
Organism: Anoxybacillus gonensis (Prokaryotes > Bacteria > Bacilli > Anoxybacillus)
Derived from the reference map by orthology, which does not show that the pathway is active here.
Only part of this genome's gene assignments is listed here.
Class: Cellular Processes > Cellular community - prokaryotes

Interactions and regulation (reference wiring, genes placed by orthology):
* AFK25_12185 [luxS] is linked to R-THMF (relation type not given).

Genes:
* AFK25_08905: anthranilate synthase component I [K01657; EC 4.1.3.27]
* AFK25_02965: long-chain fatty acid--CoA ligase [K01897; EC 6.2.1.3]
* AFK25_11330: long-chain fatty acid--CoA ligase [K01897; EC 6.2.1.3]
* AFK25_11785: long-chain fatty acid--CoA ligase [K01897; EC 6.2.1.3]
* AFK25_01935: peptide ABC transporter ATPase [K02032]
* AFK25_07370: ABC transporter substrate-binding protein [K02055]
* AFK25_13130: preprotein translocase subunit SecA [K03070; EC 7.4.2.8]
* secA (AFK25_13515): preprotein translocase subunit SecA [K03070; EC 7.4.2.8]
* AFK25_05545: signal recognition particle [K03106; EC 3.6.5.4]
* AFK25_05535: cell division protein FtsY [K03110]
* AFK25_06670: hypothetical protein [K03217]
* AFK25_12185: S-ribosylhomocysteinase [K07173; EC 4.4.1.21]
* AFK25_14365: histidine kinase [K07680; EC 2.7.13.3]
* AFK25_03480: peptide ABC transporter ATP-binding protein [K10823]
* AFK25_09350: 5-amino-6-(5-phosphoribosylamino)uracil reductase [K11752; EC 3.5.4.26, 1.1.1.193]
* AFK25_13375: bacteriocin ABC transporter ATPase [K20344]
* AFK25_13370: bacteriocin/lantibiotic exporter, bacteriocin-binding protein [K20345]
